A KEGG organism pathway
Organism: Bacillus caldolyticus (Prokaryotes > Bacteria > Bacilli > Geobacillus)
The steps and any description are KEGG's general ones. This genome's genes are matched to them by orthology.

[Reactions]
- Cyclohexane-1-carboxylate => trans-4-Hydroxycyclohexanecarboxylate. Cyclohexane-1-carboxylate + 2 Reduced ferredoxin + Oxygen + 2 H+ <=> trans-4-Hydroxycyclohexanecarboxylate + 2 Oxidized ferredoxin + H2O (R13327, EC 1.14.15.40). Catalysed by ferredoxin, 2Fe-2S: CWI35_05635.
- 2-Hydroxymuconate <=> gamma-Oxalocrotonate (R03966, EC 5.3.2.6). Catalysed by 4-oxalocrotonate tautomerase: CWI35_10985.
- 3-Oxoadipyl-CoA => Succinyl-CoA + Acetyl-CoA. Succinyl-CoA + Acetyl-CoA <=> CoA + 3-Oxoadipyl-CoA (R00829, EC 2.3.1.16). Catalysed by acetyl-CoA acyltransferase: CWI35_03620, CWI35_14360, CWI35_12970.
- 3-Hydroxypimeloyl-CoA => 3-Oxopimeloyl-CoA. 3-Hydroxypimeloyl-CoA + NAD+ <=> 3-Oxopimeloyl-CoA + NADH + H+ (R05305, EC 1.1.1.35). Catalysed by 3-hydroxyacyl-CoA dehydrogenase: CWI35_12965.
- 3-Oxopimeloyl-CoA => Glutaryl-CoA. 3-Oxopimeloyl-CoA + CoA <=> Glutaryl-CoA + Acetyl-CoA (R05586, EC 2.3.1.16). Catalysed by acetyl-CoA acyltransferase: CWI35_03620, CWI35_14360, CWI35_12970.
- Crotonoyl-CoA => (S)-3-Hydroxybutanoyl-CoA. (S)-3-Hydroxybutanoyl-CoA <=> Crotonoyl-CoA + H2O (R03026, EC 4.2.1.17). Catalysed by enoyl-CoA hydratase: CWI35_00225; enoyl-CoA hydratase: CWI35_14780.
- (S)-3-Hydroxybutanoyl-CoA => Acetoacetyl-CoA. (S)-3-Hydroxybutanoyl-CoA + NADP+ <=> Acetoacetyl-CoA + NADPH + H+ (R01976, EC 1.1.1.157). Catalysed by 3-hydroxybutyryl-CoA dehydrogenase: CWI35_03625, CWI35_11055, CWI35_00240.
- Acetoacetyl-CoA => Acetyl-CoA. 2 Acetyl-CoA <=> CoA + Acetoacetyl-CoA (R00238, EC 2.3.1.16, 2.3.1.9). Catalysed by acetyl-CoA C-acetyltransferase: CWI35_01805, CWI35_11045; acetyl-CoA acyltransferase: CWI35_03620, CWI35_14360, CWI35_12970.
- Glutaryl-CoA => Glutaconyl-1-CoA. Glutaryl-CoA + Acceptor <=> Glutaconyl-1-CoA + Reduced acceptor (R05579, EC 1.3.99.32). Catalysed by glutaryl-CoA dehydrogenase (non-decarboxylating): CWI35_07850.

This pathway is Benzoate degradation - Bacillus caldolyticus.
KEGG pathway bcal00362
Class: Metabolism > Xenobiotics biodegradation and metabolism
